very long chain fatty acid biosynthesis I

Organism: Zea mays B73
Source: MaizeGDB_E2P2_B73 E2P2 pathway table (computationally predicted pathway/genome database)

Reactions in order:
1. a very-long-chain 2,3,4-saturated fatty acyl CoA + malonyl-CoA => a very-long-chain 3-oxoacyl-CoA + CO2 + coenzyme A (EC 2.3.1.199; RXN-7697)
   enzyme: very-long-chain 3-oxoacyl-CoA synthase, encoded by Zm00001eb004760, Zm00001eb006020, Zm00001eb008920, Zm00001eb010500, Zm00001eb018600, Zm00001eb026670, Zm00001eb034600, Zm00001eb036660, Zm00001eb046050, Zm00001eb047970, Zm00001eb054140, Zm00001eb057000, Zm00001eb071110, Zm00001eb096730, Zm00001eb100700, Zm00001eb134130, Zm00001eb162960, Zm00001eb162970, Zm00001eb167740, Zm00001eb179050, Zm00001eb183070, Zm00001eb190120, Zm00001eb222980, Zm00001eb240620, Zm00001eb258610, Zm00001eb296230, Zm00001eb296590, Zm00001eb310760, Zm00001eb318810, Zm00001eb341960, Zm00001eb343740, Zm00001eb344070, Zm00001eb379940, Zm00001eb385870, Zm00001eb398750, Zm00001eb400910, Zm00001eb413860
2. a very-long-chain 3-oxoacyl-CoA + NADPH + H+ => a very-long-chain (3R)-3-hydroxyacyl-CoA + NADP+ (EC 1.1.1.330; RXN-7698)
   enzyme: very-long-chain 3-oxoacyl-CoA reductase, encoded by Zm00001eb001060, Zm00001eb017070, Zm00001eb022870, Zm00001eb120280, Zm00001eb124270, Zm00001eb183950, Zm00001eb201230, Zm00001eb246270, Zm00001eb307680, Zm00001eb378470, Zm00001eb381100, Zm00001eb391900, Zm00001eb420380
3. a very-long-chain (3R)-3-hydroxyacyl-CoA => a very-long-chain (2E)-2-enoyl-CoA + H2O (EC 4.2.1.134; RXN-11750)
   enzyme: very-long-chain (3R)-3-hydroxyacyl-CoA dehydratase, encoded by Zm00001eb124340, Zm00001eb335910, Zm00001eb351400
4. a very-long-chain (2E)-2-enoyl-CoA + NADPH + H+ => a very-long-chain 2,3,4-saturated fatty acyl CoA + NADP+ (EC 1.3.1.93; RXN-7711)
   enzyme: very-long-chain enoyl-CoA reductase, encoded by Zm00001eb335900

Genes (54): Zm00001eb004760, Zm00001eb006020, Zm00001eb008920, Zm00001eb010500, Zm00001eb018600, Zm00001eb026670, Zm00001eb034600, Zm00001eb036660, Zm00001eb046050, Zm00001eb047970, Zm00001eb054140, Zm00001eb057000, Zm00001eb071110, Zm00001eb096730, Zm00001eb100700, Zm00001eb134130, Zm00001eb162960, Zm00001eb162970, Zm00001eb167740, Zm00001eb179050, Zm00001eb183070, Zm00001eb190120, Zm00001eb222980, Zm00001eb240620, Zm00001eb258610, Zm00001eb296230, Zm00001eb296590, Zm00001eb310760, Zm00001eb318810, Zm00001eb341960, Zm00001eb343740, Zm00001eb344070, Zm00001eb379940, Zm00001eb385870, Zm00001eb398750, Zm00001eb400910, Zm00001eb413860, Zm00001eb001060, Zm00001eb017070, Zm00001eb022870, Zm00001eb120280, Zm00001eb124270, Zm00001eb183950, Zm00001eb201230, Zm00001eb246270, Zm00001eb307680, Zm00001eb378470, Zm00001eb381100, Zm00001eb391900, Zm00001eb420380, Zm00001eb124340, Zm00001eb335910, Zm00001eb351400, Zm00001eb335900

Identifier: PWY-5080
Synonyms: VLCFAs biosynthesis I; VLCFAs biosynthesis
Pathway class: Fatty Acid Biosynthesis
Evidence in the reference record: computational

Summary (from the reference record of this pathway):
A significant amount of the fatty acids synthesized in animals by the cytosolic enzyme complex fatty acid synthase (FAS) or taken up by the diet are further elongated into very long chain fatty acids (VLCFAs), which are at least 22 carbons in length. VLCFAs are also important in plants, where they are the main constituents of hydrophobic polymers (such as cuticular waxes, seed oils and membrane sphigolipids) that prevent dessication at the leaf surface and provide stability to pollen grains [PMID 15277688]. VLCFAs are synthesized in the endoplasmic reticulum by sequential addition of C2 moieties from malonyl-CoA to preformed C18 acyl groups derived from the de novo fatty acid biosynthesis pathway. Each elongation cycle is composed of 4 reactions, similar to that of de novo fatty acid biosynthesis, condensation of a long-chain acyl-CoA and malonyl-CoA to form a 3-oxoacyl-CoA, reduction to a 3-hydroxyacyl-CoA, dehydration to a trans-2,3-dehydroacyl-CoA, and a final reduction to yield a chain-elongated fatty acyl-CoA [PMID 16564093]. Unlike in de novo fatty acid biosynthesis, malonyl-CoA rather than a malonyl-[acp] is used in the condensing reaction. The elongation cycle is catalyzed by a membrane-bound enzyme complex, the elongase [PMID 10907783], which is composed of four enzymes, 3-ketoacyl-CoA synthase or condensing enzyme [PMID 11341960], 3-ketoacyl-CoA reductase, 3-hydroxyacyl-CoA dehydratase and enoyl-CoA reductase [PMID 15829606]. Substrate and tissue specificity of VLCFAs elongation is determined by the condensing enzyme, which catalyzes the rate-limiting reaction. Both saturated and unsaturated fatty acids are elongated via this pathway. Both NADPH and NADH were shown used as the effective reducing power in the two reduction steps, however in many reported cases NADPH is the 'preferred' reductant (reviewed in [PMID 8190743] and [PMID 16564093]).
